Pyridoxal 5'-phosphate salvage in Thryothorus ludovicianus

Class: Cofactor metabolism. Proteins placed by automatic annotation (unreviewed entries).

Sub-pathway: pyridoxal 5'-phosphate from pyridoxal
Step 1 of 1: pyridoxal kinase (EC 2.7.1.35). Genes: Pdxk (THRLUD_R14431, A0A7K7YQN6)
  pyridoxal + ATP = pyridoxal 5'-phosphate + ADP + H(+) [RHEA:10224]
  pyridoxine + ATP = pyridoxine 5'-phosphate + ADP + H(+) [RHEA:25108]
  pyridoxamine + ATP = pyridoxamine 5'-phosphate + ADP + H(+) [RHEA:25104]

Not placed at a step:
Other members. Genes: Pnpo (THRLUD_R01422, A0A7K7YSC0)
